Phosphatidylinositol signaling pathway in Anopheles melas

Class: Signal transduction. Proteins placed by automatic annotation (unreviewed entries).

Other members. Genes: AMEC005737 (A0A182TNX1)
